beta-Alanine metabolism - Crocosphaera subtropica
KEGG pathway cyt00410
Organism: Crocosphaera subtropica (Prokaryotes > Bacteria > Cyanobacteriota > Crocosphaera)
Projected from a reference pathway through KEGG orthologs, so not all of it need apply to this organism.
Class: Metabolism > Metabolism of other amino acids

Reactions:
beta-Alanine => Pantothenate. ATP + (R)-Pantoate + beta-Alanine <=> AMP + Diphosphate + Pantothenate (R02473, EC 6.3.2.1). Catalysed by pantoate ligase / CMP/dCMP kinase: panC (cce_3686).
L-Aspartate => beta-Alanine. L-Aspartate <=> beta-Alanine + CO2 (R00489, EC 4.1.1.11). Catalysed by aspartate 1-decarboxylase: panD (cce_0940).
3-Aminopropanal => beta-Alanine. 3-Aminopropanal + NAD+ + H2O <=> beta-Alanine + NADH + H+ (R00904, EC 1.2.1.3). Catalysed by aldehyde dehydrogenase (NAD+): cce_2680, cce_3229.
4-Aminobutyraldehyde => 4-Aminobutanoate. 4-Aminobutyraldehyde + NAD+ + H2O <=> 4-Aminobutanoate + NADH + H+ (R02549, EC 1.2.1.3). Catalysed by aldehyde dehydrogenase (NAD+): cce_2680, cce_3229.
